MapMan bin: Vesicle trafficking > exocytic trafficking > secretory vesicle trafficking > ECHIDNA-YIP trafficking complex > component ECHIDNA
Species: Beta vulgaris
Database: MapMan bin assignment (PLAZA 5.0)
Identifier: 22.5.3.2.1
Parent bin: Vesicle trafficking > exocytic trafficking > secretory vesicle trafficking > ECHIDNA-YIP trafficking complex

Genes assigned to this bin (1):
- EL10Ac4g09504
